A KEGG organism pathway
Organism: Bernardetia litoralis (Prokaryotes > Bacteria > Bacteroidota > Bernardetia)
The steps and any description are KEGG's general ones. This genome's genes are matched to them by orthology.

## Reactions
- Cholesterol => Cholest-4-en-3-one. Cholesterol + Oxygen <=> Cholest-4-en-3-one + Hydrogen peroxide (R01459, EC 1.1.3.6). Catalysed by cholesterol oxidase: Fleli_0217.
- 3-[(3aS,4S,5R,7aS)-5-Hydroxy-7a-methyl-1-oxooctahydro-1H-inden-4-yl]-3-oxopropanoyl-CoA => Acetyl-CoA + (3aS,4S,5R,7aS)-5-Hydroxy-7a-methyl-1-oxooctahydro-1H-indene-4-carboxyl-CoA. 3-[(3aS,4S,5R,7aS)-5-Hydroxy-7a-methyl-1-oxooctahydro-1H-inden-4-yl]-3-oxopropanoyl-CoA + CoA <=> (3aS,4S,5R,7aS)-5-Hydroxy-7a-methyl-1-oxooctahydro-1H-indene-4-carboxyl-CoA + Acetyl-CoA (R13479, EC 2.3.1.16). Catalysed by acetyl-CoA acyltransferase: Fleli_3466.
- 9-Carboxy-6-methyl-3,7-dioxononanoyl-CoA => Acetyl-CoA + 7-Carboxy-4-methyl-5-oxoheptanoyl-CoA. 9-Carboxy-6-methyl-3,7-dioxononanoyl-CoA + CoA <=> 7-Carboxy-4-methyl-5-oxoheptanoyl-CoA + Acetyl-CoA (R13483, EC 2.3.1.16). Catalysed by acetyl-CoA acyltransferase: Fleli_3466.
- 3,24-Dioxocholest-4-en-26-oyl-CoA => Propanoyl-CoA + 3-Oxochol-4-en-24-oyl-CoA. 3,24-Dioxocholest-4-en-26-oyl-CoA + CoA <=> 3-Oxochol-4-en-24-oyl-CoA + Propanoyl-CoA (R13467, EC 2.3.1.16). Catalysed by acetyl-CoA acyltransferase: Fleli_3466.
- 3,22-Dioxochol-4-en-24-oyl-CoA => Acetyl-CoA + 3-Oxopregnene-20-carboxyl-CoA. 3,22-Dioxochol-4-en-24-oyl-CoA + CoA <=> 3-Oxopregnene-20-carboxyl-CoA + Acetyl-CoA (R13471, EC 2.3.1.16). Catalysed by acetyl-CoA acyltransferase: Fleli_3466.

Name of this pathway: Steroid degradation - Bernardetia litoralis
KEGG pathway fli00984
Class: Metabolism > Xenobiotics biodegradation and metabolism
